One subsystem of EMBL GEMs Leptonema illini DSM 21528, a genome-scale metabolic model of Leptonema illini DSM 21528: 3 reactions and 3 genes.
The model file names no subsystems; reactions are grouped by the subsystem or pathway that their identifiers have in BiGG, VMH, KEGG or MetaCyc, so a group may be only a fragment of its pathway.

- Crotonoyl-CoA + H+ + NADH -> Butanoyl-CoA + NAD+ in the cytosol. Acyl-CoA dehydrogenase (butanoyl-CoA) (EC 1.3.99.2), encoded by WP_002770400.1 or WP_002772795.1.
- H+ + Trans-Hex-2-enoyl-CoA + NADH -> Hexanoyl-CoA (n-C6:0CoA) + NAD+ in the cytosol. Acyl-CoA dehydrogenase (hexanoyl-CoA) (EC 1.3.1.44), encoded by WP_002770400.1.
- ATP + CoA + Tetradecanoate (n-C14:0) -> AMP + Diphosphate + Tetradecanoyl-CoA (n-C14:0CoA) in the cytosol. Fatty acid  CoA ligase  tetradecanoate, encoded by WP_002770181.1.

Genes: WP_002770400.1, WP_002772795.1, WP_002770181.1

Subsystem: Fatty Acid Degradation